L-serine biosynthesis in Streptomyces lonarensis

Class: Amino-acid biosynthesis. Proteins placed by automatic annotation (unreviewed entries).

Sub-pathway: L-serine from 3-phospho-D-glycerate
Step 1 of 3: phosphoglycerate dehydrogenase (EC 1.1.1.95); 2-oxoglutarate reductase (EC 1.1.1.399). Genes: HCN56_08765 (A0A7X6CZY4)
  (2R)-3-phosphoglycerate + NAD(+) = 3-phosphooxypyruvate + NADH + H(+) [RHEA:12641]
  (R)-2-hydroxyglutarate + NAD(+) = 2-oxoglutarate + NADH + H(+) [RHEA:49612]
Step 2 of 3: phosphoserine transaminase (EC 2.6.1.52). Genes: serC (HCN56_22885, A0A7X6D525)
  O-phospho-L-serine + 2-oxoglutarate = 3-phosphooxypyruvate + L-glutamate [RHEA:14329]
  4-(phosphooxy)-L-threonine + 2-oxoglutarate = (R)-3-hydroxy-2-oxo-4-phosphooxybutanoate + L-glutamate [RHEA:16573]
Step 3 of 3: phosphoserine phosphatase (EC 3.1.3.3). Genes: serB (HCN56_10250, A0A7X6D0Q4)
  O-phospho-D-serine + H2O = D-serine + phosphate [RHEA:24873]
  O-phospho-L-serine + H2O = L-serine + phosphate [RHEA:21208]
